Organism: Microvirga guangxiensis. Proteins placed by automatic annotation (unreviewed entries).

Sub-pathway: UDP from UMP (UMPK route)
Step 1 of 1: UMP kinase (EC 2.7.4.22). Genes: pyrH (SAMN02927923_02522, A0A1G5J6M8)
  UMP + ATP = UDP + ADP [RHEA:24400]

Sub-pathway: CTP from UDP
Step 2 of 2: CTP synthase (glutamine hydrolyzing) (EC 6.3.4.2). Genes: pyrG (SAMN02927923_02497, A0A1G5J434)
  UTP + L-glutamine + ATP + H2O = CTP + L-glutamate + ADP + phosphate + 2 H(+) [RHEA:26426]
  UTP + NH4(+) + ATP = CTP + ADP + phosphate + 2 H(+) [RHEA:16597]
  L-glutamine + H2O = L-glutamate + NH4(+) [RHEA:15889]

Pathway: CTP biosynthesis via de novo pathway (pyrimidine metabolism) in Microvirga guangxiensis.
